A KEGG organism pathway
Organism: Nitratiruptor sp. SB155-2 (Prokaryotes > Bacteria > Campylobacterota > Nitratiruptor)
Genes are placed on KEGG's reference pathway by orthology. The organism may not use every step.

## Reaction sequence 1 (genes listed for only part of it)
1. UDP-N-acetyl-alpha-D-glucosamine => UDP-3-O-(3-hydroxytetradecanoyl)-N-acetylglucosamine. (3R)-3-Hydroxytetradecanoyl-[acyl-carrier protein] + UDP-N-acetyl-alpha-D-glucosamine <=> Acyl-carrier protein + UDP-3-O-(3-hydroxytetradecanoyl)-N-acetylglucosamine (R04567, EC 2.3.1.129). Catalysed by UDP-N-acetylglucosamine acyltransferase: lpxA (NIS_0541).
2. UDP-3-O-(3-hydroxytetradecanoyl)-N-acetylglucosamine => UDP-3-O-(3-hydroxytetradecanoyl)-D-glucosamine. UDP-3-O-(3-hydroxytetradecanoyl)-N-acetylglucosamine + H2O <=> UDP-3-O-(3-hydroxytetradecanoyl)-D-glucosamine + Acetate (R04587, EC 3.5.1.108). Catalysed by UDP-3-O-[3-hydroxymyristoyl] N-acetylglucosamine deacetylase: NIS_0418.
3. UDP-3-O-(3-hydroxytetradecanoyl)-D-glucosamine => UDP-2,3-bis(3-hydroxytetradecanoyl)glucosamine. UDP-3-O-(3-hydroxytetradecanoyl)-D-glucosamine + (3R)-3-Hydroxytetradecanoyl-[acyl-carrier protein] <=> UDP-2,3-bis(3-hydroxytetradecanoyl)glucosamine + Acyl-carrier protein (R04550, EC 2.3.1.191). Catalysed by UDP-3-O-[3-hydroxymyristoyl] glucosamine N-acyltransferase: lpxD (NIS_0812).
4. UDP-2,3-bis(3-hydroxytetradecanoyl)glucosamine => Lipid X. UDP-2,3-bis(3-hydroxytetradecanoyl)glucosamine + H2O <=> UMP + Lipid X (R04549, EC 3.6.1.54). Catalysed by UDP-2,3-diacylglucosamine hydrolase: NIS_1311.
5. UDP-2,3-bis(3-hydroxytetradecanoyl)glucosamine + Lipid X => Lipid A disaccharide. UDP-2,3-bis(3-hydroxytetradecanoyl)glucosamine + Lipid X <=> UDP + Lipid A disaccharide (R04606, EC 2.4.1.182). Catalysed by lipid-A-disaccharide synthase: lpxB (NIS_1314).
6. Lipid A disaccharide => 2,3,2'3'-Tetrakis(3-hydroxytetradecanoyl)-D-glucosaminyl-1,6-beta-D-glucosamine 1,4'-bisphosphate. ATP + Lipid A disaccharide <=> ADP + 2,3,2'3'-Tetrakis(3-hydroxytetradecanoyl)-D-glucosaminyl-1,6-beta-D-glucosamine 1,4'-bisphosphate (R04657, EC 2.7.1.130). Catalysed by tetraacyldisaccharide 4'-kinase: NIS_1043.
7. 2,3,2'3'-Tetrakis(3-hydroxytetradecanoyl)-D-glucosaminyl-1,6-beta-D-glucosamine 1,4'-bisphosphate => 3-Deoxy-D-manno-octulosonyl-lipid IV(A). 2,3,2'3'-Tetrakis(3-hydroxytetradecanoyl)-D-glucosaminyl-1,6-beta-D-glucosamine 1,4'-bisphosphate + CMP-3-deoxy-D-manno-octulosonate <=> 3-Deoxy-D-manno-octulosonyl-lipid IV(A) + CMP (R04658, EC 2.4.99.12). Catalysed by 3-deoxy-D-manno-octulosonic-acid transferase: kdtA (NIS_1508).
8. 3-Deoxy-D-manno-octulosonyl-lipid IV(A) => KDO2-lipid IVA. 3-Deoxy-D-manno-octulosonyl-lipid IV(A) + CMP-3-deoxy-D-manno-octulosonate <=> KDO2-lipid IVA + CMP (R05074, EC 2.4.99.13). Catalysed by 3-deoxy-D-manno-octulosonic-acid transferase: kdtA.
9. KDO2-lipid IVA => Lauroyl-KDO2-lipid IV(A). Dodecanoyl-[acyl-carrier protein] + KDO2-lipid IVA <=> Lauroyl-KDO2-lipid IV(A) + Acyl-carrier protein (R05146, EC 2.3.1.241). Catalysed by Kdo2-lipid IVA lauroyltransferase/acyltransferase: NIS_1445.
10. Lauroyl-KDO2-lipid IV(A) => KDO2-lipid A. Reaction R05075. No gene is listed for this step.

## Further reactions
  Octadecanoyl-[acyl-carrier protein] + H. pylori KDO2-lipid IVA <=> Stearoyl-KDO2-lipid IVA + Acyl-carrier protein (R12193, EC 2.3.1.-). Catalysed by Kdo2-lipid IVA lauroyltransferase/acyltransferase: NIS_1445.
  3-Deoxy-D-manno-octulosonyl-lipid IV(A) + CMP-3-deoxy-D-manno-octulosonate <=> Di[3-deoxy-D-manno-octulosonyl]-lipid IV(A) + CMP (R06285, EC 2.4.99.13). Catalysed by 3-deoxy-D-manno-octulosonic-acid transferase: kdtA.

## Other genes on the map
  NIS_1446: lipopolysaccharide heptosyltransferase [K02841; EC 2.4.99.23]

Name of this pathway: Lipopolysaccharide biosynthesis - Nitratiruptor sp. SB155-2
KEGG pathway nis00540
Class: Metabolism > Glycan biosynthesis and metabolism
